Phosphonate and phosphinate metabolism - Sander lucioperca (pikeperch)
KEGG pathway sluc00440
Organism: Sander lucioperca (pikeperch) (Eukaryotes > Animals > Fishes > other Teleostei)
Derived from the reference map by orthology, which does not show that the pathway is active here.
Class: Metabolism > Metabolism of other amino acids

[Reactions]
  2-Aminoethylphosphonate => CMP-2-aminoethylphosphonate. CTP + 2-Aminoethylphosphonate <=> Diphosphate + CMP-2-aminoethylphosphonate (R04247, EC 2.7.7.14). Catalysed by ethanolamine-phosphate cytidylyltransferase: pcyt2 (116042647), 116059367.
  CMP-2-aminoethylphosphonate => Diacylglyceryl-2-aminoethylphosphonate. CMP-2-aminoethylphosphonate + 1,2-Diacyl-sn-glycerol <=> CMP + Diacylglyceryl-2-aminoethylphosphonate (R04920, EC 2.7.8.1). Catalysed by ethanolaminephosphotransferase: selenoi (116041980); choline/ethanolamine phosphotransferase: cept1b (116047822).
  N-Trimethyl-2-aminoethylphosphonate => CMP-N-trimethyl-2-aminoethylphosphonate. CTP + N-Trimethyl-2-aminoethylphosphonate <=> Diphosphate + CMP-N-trimethyl-2-aminoethylphosphonate (R02590, EC 2.7.7.15). Catalysed by choline-phosphate cytidylyltransferase: pcyt1aa (116037239), 116037948, 116064716.
  CMP-N-trimethyl-2-aminoethylphosphonate => Diacylglyceryl-N-trimethyl-2-aminoethylphosphonate. CMP-N-trimethyl-2-aminoethylphosphonate + 1,2-Diacyl-sn-glycerol <=> CMP + Diacylglyceryl-N-trimethyl-2-aminoethylphosphonate (R04922, EC 2.7.8.2). Catalysed by diacylglycerol cholinephosphotransferase: chpt1 (116060192); choline/ethanolamine phosphotransferase: cept1b.
